Organism: Daucus carota
Source: MapMan bin assignment (PLAZA 5.0)

Genes assigned to this bin (1):
- DCAR_006685

MapMan bin: Protein modification > phosphorylation > protein aspartate phosphatase superfamily > FCP phosphatase families > subcluster J phosphatase
Identifier: 18.4.26.1.8
Parent bin: Protein modification > phosphorylation > protein aspartate phosphatase superfamily > FCP phosphatase families
